Organism: Mus musculus (translated from human by orthology)
Evidence: text mining, prediction, high-throughput screens or automatic expansion of pathway diagrams; not curated as such by hand

Text-mined or predicted regulation:
Transcription factors without a cited paper, each regulates transcription of [this gene product]: Arid2, Bcl11a, Cebpd, Foxp2, Hbp1, Hmgn3, Irf2, Mbd1, Mxi1, Neurod1, Nrf1, Smad1, Smad5, Srebf2, Tfdp1, Zkscan1 [ReMap, DoRothEA confidence D]; Ccnt2, Gtf2b, Tal1, Tbp, Yy1 [ENCODE-proximal]; Cebpa, Ctcf, Esr1, Ets1, Fos, Tfap2c, Vdr [PAZAR, DoRothEA confidence D]; Egr1 [PAZAR, ReMap, DoRothEA confidence B]; Klf13 [JASPAR, ReMap, DoRothEA confidence C]; Spi1 [ARACNe-GTEx, PAZAR, DoRothEA confidence D]

Target: Oaz1
Identifier: P54369
Protein name: Ornithine decarboxylase antizyme 1